Biotin biosynthesis in Marinitoga hydrogenitolerans DSM 16785

Class: Cofactor biosynthesis. Proteins placed by automatic annotation (unreviewed entries).

Member: 8-amino-7-oxononanoate synthase (EC 2.3.1.47). Genes: SAMN02745164_01284 (A0A1M4WXZ4)
  6-carboxyhexanoyl-[ACP] + L-alanine + H(+) = (8S)-8-amino-7-oxononanoate + holo-[ACP] + CO2 [RHEA:42288]
